Pathway: alpha-Linolenic acid metabolism - Wenzhouxiangella marina
KEGG pathway wma00592
Organism: Wenzhouxiangella marina (Prokaryotes > Bacteria > other Gammaproteobacteria > Wenzhouxiangella)
The steps and any description are KEGG's general ones. This genome's genes are matched to them by orthology.
Only part of this genome's gene assignments is listed here.
Class: Metabolism > Lipid metabolism

Reactions
- 3-Oxo-OPC8-CoA => OPC6-CoA. OPC6-CoA + Acetyl-CoA <=> CoA + 3-Oxo-OPC8-CoA (R07891, EC 2.3.1.16). Catalysed by acetyl-CoA acyltransferase: WM2015_1916.
- 3-Oxo-OPC6-CoA => OPC4-CoA. OPC4-CoA + Acetyl-CoA <=> CoA + 3-Oxo-OPC6-CoA (R07895, EC 2.3.1.16). Catalysed by acetyl-CoA acyltransferase: WM2015_1916.
- 3-Oxo-OPC4-CoA => (+)-7-Isojasmonic acid CoA. (+)-7-Isojasmonic acid CoA + Acetyl-CoA <=> CoA + 3-Oxo-OPC4-CoA (R07899, EC 2.3.1.16). Catalysed by acetyl-CoA acyltransferase: WM2015_1916.
